Organism: Lotus japonicus
Source: MapMan bin assignment (MapMan store resource 543)

Synthase (1):
lotjagi5g1v0333600

MapMan bin: Lipid metabolism > glycerolipid metabolism > phosphatidylserine biosynthesis > base-exchange pathway
Identifier: 5.2.6.1
Parent bin: Lipid metabolism > glycerolipid metabolism > phosphatidylserine biosynthesis
Child terms with annotated genes: Lipid metabolism > glycerolipid metabolism > phosphatidylserine biosynthesis > base-exchange pathway > base-exchange-type phosphatidylserine synthase (1)
